Selenocysteinyl-tRNA(Sec) biosynthesis in Haloarcula taiwanensis

Class: Aminoacyl-tRNA biosynthesis. Proteins placed by automatic annotation (unreviewed entries).

Sub-pathway: L-seryl-tRNA(Sec) from L-serine and tRNA(Sec)
Step 1 of 1: serine--tRNA ligase (EC 6.1.1.11). Genes: serS (BVU17_00425, A0A2H4ZUB1)
  tRNA(Sec) + L-serine + ATP = L-seryl-tRNA(Sec) + AMP + diphosphate + H(+) [RHEA:42580]
  tRNA(Ser) + L-serine + ATP = L-seryl-tRNA(Ser) + AMP + diphosphate + H(+) [RHEA:12292]
